A KEGG organism pathway
Organism: Nodularia spumigena (Prokaryotes > Bacteria > Cyanobacteriota > Nodularia)
Derived from the reference map by orthology, which does not show that the pathway is active here.

[Reactions]
* 3-Methyl-2-oxobutanoic acid => 2-Dehydropantoate. 5,10-Methylenetetrahydrofolate + 3-Methyl-2-oxobutanoic acid + H2O <=> Tetrahydrofolate + 2-Dehydropantoate (R01226, EC 2.1.2.11). Catalysed by 3-methyl-2-oxobutanoate hydroxymethyltransferase: panB (BMF81_00563).
* 2-Dehydropantoate <=> (R)-Pantoate. (R)-Pantoate + NADP+ <=> 2-Dehydropantoate + NADPH + H+ (R02472, EC 1.1.1.169). Catalysed by 2-dehydropantoate 2-reductase: panE (BMF81_00560).
* Pantetheine 4'-phosphate <=> Dephospho-CoA. ATP + Pantetheine 4'-phosphate <=> Diphosphate + Dephospho-CoA (R03035, EC 2.7.7.3). Catalysed by pantetheine-phosphate adenylyltransferase: coaD (BMF81_00663).
* Pantothenate => D-4'-Phosphopantothenate. ATP + Pantothenate <=> ADP + D-4'-Phosphopantothenate (R03018, EC 2.7.1.33). Catalysed by type III pantothenate kinase: coaX (BMF81_02115).
* CoA + Apo-[acyl-carrier protein] => Acyl-carrier protein + Adenosine 3',5'-bisphosphate. CoA + Apo-[acyl-carrier protein] <=> Adenosine 3',5'-bisphosphate + Acyl-carrier protein (R01625, EC 2.7.8.-). Catalysed by 4'-phosphopantetheinyl transferase: acpT (BMF81_02703).
* Pyruvate => (S)-2-Acetolactate. (S)-2-Acetolactate + CO2 <=> 2 Pyruvate (R00226, EC 2.2.1.6). Catalysed by acetolactate synthase I/II/III large subunit: ilvB (BMF81_00125), ilvB_2 (BMF81_03039).
* (S)-2-Acetolactate => (R)-2,3-Dihydroxy-3-methylbutanoate. (R)-2,3-Dihydroxy-3-methylbutanoate + NADP+ <=> (S)-2-Acetolactate + NADPH + H+ (R04439, EC 1.1.1.86). Catalysed by ketol-acid reductoisomerase: ilvC (BMF81_00654).
* (R)-2,3-Dihydroxy-3-methylbutanoate => 3-Methyl-2-oxobutanoic acid. (R)-2,3-Dihydroxy-3-methylbutanoate <=> 3-Methyl-2-oxobutanoic acid + H2O (R04441, EC 4.2.1.9). Catalysed by dihydroxy-acid dehydratase: ilvD (BMF81_03593).
* Pantetheine => Pantetheine 4'-phosphate. ATP + Pantetheine <=> ADP + Pantetheine 4'-phosphate (R02971, EC 2.7.1.33). Catalysed by type III pantothenate kinase: coaX.
* N-((R)-Pantothenoyl)-L-cysteine => (R)-4'-Phosphopantothenoyl-L-cysteine. ATP + N-((R)-Pantothenoyl)-L-cysteine <=> ADP + (R)-4'-Phosphopantothenoyl-L-cysteine (R04391, EC 2.7.1.33). Catalysed by type III pantothenate kinase: coaX.

This pathway is Pantothenate and CoA biosynthesis - Nodularia spumigena.
KEGG pathway nsp00770
Class: Metabolism > Metabolism of cofactors and vitamins
